A KEGG organism pathway
Organism: Hymenobacter swuensis (Prokaryotes > Bacteria > Bacteroidota > Hymenobacter)
Projected from a reference pathway through KEGG orthologs, so not all of it need apply to this organism.

Genes
Hsw_0396: endonuclease III [K10773; EC 3.2.2.-, 4.2.99.18]
Hsw_0704: endonuclease III [K10773; EC 3.2.2.-, 4.2.99.18]
Hsw_3308: DNA repair protein [K10773; EC 3.2.2.-, 4.2.99.18]
Hsw_3062: uracil-DNA glycosylase [K03648; EC 3.2.2.27]
Hsw_0386: A/G-specific adenine glycosylase [K03575; EC 3.2.2.31]
Hsw_3638: hypothetical protein [K03652; EC 3.2.2.21]
Hsw_1755: DNA-formamidopyrimidine glycosylase [K10563; EC 3.2.2.23, 4.2.99.18]
Hsw_2913: HhH-GPD family protein [K01247; EC 3.2.2.21]
Hsw_0008: exodeoxyribonuclease III [K01142; EC 3.1.11.2]
Hsw_0228: DNA polymerase I [K02335; EC 2.7.7.7]
Hsw_4267: single-stranded-DNA-specific exonuclease RecJ [K07462; EC 3.1.-.-]
Hsw_2010: DNA ligase, NAD-dependent [K01972; EC 6.5.1.2]

Name of this pathway: Base excision repair - Hymenobacter swuensis
KEGG pathway hsw03410
Class: Genetic Information Processing > Replication and repair

Base excision repair (BER) is the predominant DNA damage repair pathway for the processing of small base lesions, derived from oxidation and alkylation damages. BER is normally defined as DNA repair initiated by lesion-specific DNA glycosylases and completed by either of the two sub-pathways: short-patch BER where only one nucleotide is replaced and long-patch BER where 2-13 nucleotides are replaced. Each sub-pathway of BER relies on the formation of protein complexes that assemble at the site of the DNA lesion and facilitate repair in a coordinated fashion. This process of complex formation appears to provide an increase in specificity and efficiency to the BER pathway, thereby facilitating the maintenance of genome integrity by preventing the accumulation of highly toxic repair intermediates.
